Organism: Antrihabitans stalactiti. Proteins placed by automatic annotation (unreviewed entries).

Other members. Genes: FGL95_29755 (A0A848KMW1)

Pathway: L-phenylalanine degradation (amino-acid degradation) in Antrihabitans stalactiti.
